# Folate transport and metabolism - Bradyrhizobium lupini
KEGG pathway blup04981
Organism: Bradyrhizobium lupini (Prokaryotes > Bacteria > Alphaproteobacteria > Bradyrhizobium)
The steps and any description are KEGG's general ones. This genome's genes are matched to them by orthology.
Only part of this genome's gene assignments is listed here.
Class: Organismal Systems > Digestive system

## Genes
  metH (AB3L03_13945): 5-methyltetrahydrofolate--homocysteine methyltransferase [K00548; EC 2.1.1.13]
  glyA (AB3L03_35485): glycine hydroxymethyltransferase [K00600; EC 2.1.2.1]
